N(7)-methylguanine-tRNA biosynthesis in Microbacterium rhizomatis

Class: tRNA modification. Proteins placed by automatic annotation (unreviewed entries).

Member: tRNA (guanine(46)-N(7))-methyltransferase (EC 2.1.1.33). Genes: trmB (F6B43_05980, A0A5J5J536)
  guanosine(46) in tRNA + S-adenosyl-L-methionine = N(7)-methylguanosine(46) in tRNA + S-adenosyl-L-homocysteine [RHEA:42708]
